A KEGG organism pathway
Organism: Sulfurimonas marina (Prokaryotes > Bacteria > Campylobacterota > Sulfurimonas)
The steps and any description are KEGG's general ones. This genome's genes are matched to them by orthology.
Only part of this genome's gene assignments is listed here.

Interactions and regulation (reference wiring, genes placed by orthology):
- Key: -> activation, -| inhibition, => induced expression, =| repressed expression, --- binding, -+- dissociation, ..> indirect effect, -/- lost interaction, ... state change.
- nifS -> FJR03_03780 [moeB]/FJR03_03895 [moeZR]

Genes:
- FJR03_00150: ATP-binding protein [K00566; EC 2.8.1.13]
- mnmA (FJR03_07755): tRNA 2-thiouridine(34) synthase MnmA [K00566; EC 2.8.1.13]
- thiS (FJR03_07610): sulfur carrier protein [K03154]
- FJR03_00750: molybdenum cofactor biosynthesis protein MoaE [K03635; EC 2.8.1.12]
- moaC (FJR03_10995): cyclic pyranopterin monophosphate synthase MoaC [K03637; EC 4.6.1.17]
- moaA (FJR03_10045): GTP 3',8-cyclase MoaA [K03639; EC 4.1.99.22]
- FJR03_05300: molybdopterin adenylyltransferase [K03831; EC 2.7.7.75]
- nifS (FJR03_02805): cysteine desulfurase, NifS family [K04487; EC 2.8.1.7]
- nifS (FJR03_10970): cysteine desulfurase, NifS family [K04487; EC 2.8.1.7]
- FJR03_03780: thiamine biosynthesis protein ThiF [K21029; EC 2.7.7.80]
- FJR03_03895: sulfurtransferase [K21147; EC 2.7.7.80, 2.7.7.-, 2.8.1.11, 2.8.1.-]

This pathway is Sulfur relay system - Sulfurimonas marina.
KEGG pathway smax04122
Class: Genetic Information Processing > Folding, sorting and degradation
